Organism: Brevibacterium aurantiacum. Proteins placed by automatic annotation (unreviewed entries).

Member: glycerol-3-phosphate dehydrogenase [NAD(P)(+)] (EC 1.1.1.94); glycerol-3-phosphate dehydrogenase (NAD(+)) (EC 1.1.1.8). Genes: gpsA (BAUR9175_01041, A0A2H1IQA9), gpsA (FO013_10310, A0A556CF01)
  sn-glycerol 3-phosphate + NAD(+) = dihydroxyacetone phosphate + NADH + H(+) [RHEA:11092]
  sn-glycerol 3-phosphate + NADP(+) = dihydroxyacetone phosphate + NADPH + H(+) [RHEA:11096]

Pathway: glycerophospholipid metabolism (membrane lipid metabolism) in Brevibacterium aurantiacum.
